Purine metabolism in unclassified Alistipes (metagenomic species pangenome msp_0417)
Subsystem of Gut microbiome atlas model msp_0417, a genome-scale metabolic model of unclassified Alistipes (metagenomic species pangenome msp_0417). It holds 64 reactions.
The model file names no subsystems; reactions are grouped by the subsystem or pathway that their identifiers have in BiGG, VMH, KEGG or MetaCyc, so a group may be only a fragment of its pathway.

- H2O + ATP → ADP + Phosphate + H+ in the cytosol. ATP phosphohydrolase (protein-secreting) (EC 3.6.1.3, 3.6.1.5, 3.6.1.8, 3.6.1.15, 3.6.3.1, 3.6.3.2, 3.6.3.3, 3.6.3.4, 3.6.3.5, 3.6.3.6, 3.6.3.7, 3.6.3.8, 3.6.3.9, 3.6.3.10, 3.6.3.11, 3.6.3.12, 3.6.3.14, 3.6.3.15, 3.6.3.16, 3.6.3.17, 3.6.3.18, 3.6.3.19, 3.6.3.20, 3.6.3.21, 3.6.3.22, 3.6.3.23, 3.6.3.24, 3.6.3.25, 3.6.3.26, 3.6.3.27, 3.6.3.28, 3.6.3.29, 3.6.3.30, 3.6.3.31, 3.6.3.32, 3.6.3.33, 3.6.3.34, 3.6.3.35, 3.6.3.36, 3.6.3.37, 3.6.3.38, 3.6.3.39, 3.6.3.40, 3.6.3.41, 3.6.3.42, 3.6.3.43, 3.6.3.44, 3.6.3.46, 3.6.3.47, 3.6.3.48, 3.6.3.49, 3.6.3.50, 3.6.3.51, 3.6.3.52, 3.6.3.53, 3.6.4.1, 3.6.4.2, 3.6.4.3, 3.6.4.4, 3.6.4.5, 3.6.4.6, 3.6.4.7, 3.6.4.8, 3.6.4.9, 3.6.4.10, 3.6.4.11, 3.6.1.-), no gene assigned.
- H2O + ATP → PPi + AMP in the cytosol. ATP pyrophosphohydrolase (EC 3.6.1.8), no gene assigned.
- ATP → PPi + cAMP in the cytosol. ATP pyrophosphate-lyase (cyclizing) (EC 4.6.1.1), no gene assigned.
- H2O + cAMP → AMP in the cytosol. Adenosine 3',5'-phosphate 5'-nucleotidohydrolase (EC 3.1.4.17), no gene assigned.
- ATP + AMP ⇌ 2 ADP in the cytosol. ATP:AMP phosphotransferase (EC 2.7.4.3), no gene assigned.
- H2O + AMP → Phosphate + H+ + Adenosine in the cytosol. Adenosine 5'-monophosphate phosphohydrolase (EC 3.1.3.5, 3.1.3.5), no gene assigned.
- ATP + Adenosine → ADP + AMP in the cytosol. ATP:adenosine 5'-phosphotransferase (EC 2.7.1.20, 2.7.1.74), no gene assigned.
- Phosphate + H+ + Adenosine ⇌ Adenine + Ribose 1-phosphate in the cytosol. Adenosine:orthophosphate ribosyltransferase (EC 2.4.2.1), no gene assigned.
- PRPP + Adenine → PPi + AMP in the cytosol. AMP:pyrophosphate phosphoribosyltransferase (EC 2.4.2.7, 2.4.2.8), no gene assigned.
- H2O + H+ + Adenine → NH3 + HYXN in the cytosol. Adenine aminohydrolase (EC 3.5.4.2), no gene assigned.
- PRPP + HYXN → PPi + IMP in the cytosol. IMP:pyrophosphate phosphoribosyltransferase (EC 2.4.2.8), no gene assigned.
- H2O + IMP → Phosphate + H+ + Inosine in the cytosol. Inosine 5'-monophosphate phosphohydrolase (EC 3.1.3.5, 3.1.3.5), no gene assigned.
- Phosphate + H+ + Inosine ⇌ HYXN + Ribose 1-phosphate in the cytosol. inosine:orthophosphate ribosyltransferase (EC 2.4.2.1, 2.4.2.15), no gene assigned.
- Phosphate + H+ + Deoxyinosine ⇌ HYXN + deoxyribose-1-phosphate in the cytosol. Deoxyinosine:orthophosphate ribosyltransferase (EC 2.4.2.1, 2.4.2.4), no gene assigned.
- Phosphate + H+ + Deoxyguanosine ⇌ Guanine + deoxyribose-1-phosphate in the cytosol. Deoxyguanosine:orthophosphate ribosyltransferase (EC 2.4.2.1, 2.4.2.4), no gene assigned.
- PRPP + Guanine → PPi + GMP in the cytosol. GMP:pyrophosphate phosphoribosyltransferase (EC 2.4.2.7, 2.4.2.8, 2.4.2.22), no gene assigned.
- ATP + GMP ⇌ ADP + GDP in the cytosol. ATP:(d)GMP phosphotransferase (EC 2.7.4.8), no gene assigned.
- H2O + GMP → Phosphate + H+ + Guanosine in the cytosol. Guanosine 5'-monophosphate phosphohydrolase (EC 3.1.3.5, 3.1.3.5), no gene assigned.
- Phosphate + H+ + Guanosine ⇌ Guanine + Ribose 1-phosphate in the cytosol. guanosine:orthophosphate ribosyltransferase (EC 2.4.2.1, 2.4.2.15), no gene assigned.
- H2O + H+ + Guanine → NH3 + XAN in the cytosol. Guanine aminohydrolase (EC 3.5.4.3), no gene assigned.
- PRPP + XAN → PPi + XMP in the cytosol. XMP:pyrophosphate phosphoribosyltransferase (EC 2.4.2.22, 2.4.2.8), no gene assigned.
- H2O + NAD + IMP ⇌ NADH + H+ + XMP in the cytosol. IMP:NAD+ oxidoreductase (EC 1.1.1.205), no gene assigned.
- ATP + NH3 + XMP ⇌ PPi + AMP + H+ + GMP in the cytosol. Xanthosine-5'-phosphate:ammonia ligase (AMP-forming) (EC 6.3.4.1, 6.3.5.2), no gene assigned.
- H2O + ATP + L-Glutamine + XMP → PPi + AMP + L-Glutamate + H+ + GMP in the cytosol. Xanthosine-5'-phosphate:L-glutamine amido-ligase (AMP-forming) (EC 6.3.5.2), no gene assigned.
- H2O + XMP → Phosphate + H+ + Xanthosine in the cytosol. Xanthosine 5'-phosphate phosphohydrolase (EC 3.1.3.5, 3.1.3.5), no gene assigned.
- Phosphate + H+ + Xanthosine ⇌ XAN + Ribose 1-phosphate in the cytosol. Xanthosine:orthophosphate ribosyltransferase (EC 2.4.2.1), no gene assigned.
- Phosphate + H+ + Deoxyadenosine ⇌ Adenine + deoxyribose-1-phosphate in the cytosol. Deoxyadenosine:orthophosphate ribosyltransferase (EC 2.4.2.1, 2.4.2.4), no gene assigned.
- H2O + IMP ⇌ FAICAR in the cytosol. IMP 1,2-hydrolase (decyclizing) (EC 3.5.4.10), no gene assigned.
- GTP + L-Aspartate + IMP ⇌ Phosphate + GDP + 2 H+ + Adenylosuccinate in the cytosol. IMP:L-aspartate ligase (GDP-forming) (EC 6.3.4.4), no gene assigned.
- Adenylosuccinate ⇌ AMP + Fumarate in the cytosol. N6-(1,2-Dicarboxyethyl)AMP AMP-lyase (EC 4.3.2.2), no gene assigned.
- SAICAR ⇌ Fumarate + AICAR in the cytosol. 1-(5'-Phosphoribosyl)-5-amino-4-(N-succinocarboxamide)-imidazole (EC 4.3.2.2), no gene assigned.
- 10-Formyltetrahydrofolate + AICAR → Tetrahydrofolate + FAICAR in the cytosol. 10-Formyltetrahydrofolate:5'-phosphoribosyl-5-amino-4- (EC 2.1.2.3), no gene assigned.
- H2O + AppppA → ATP + AMP in the cytosol. P1,P4-Bis(5'-adenosyl) tetraphosphate nucleotidohydrolase (EC 3.6.1.17), no gene assigned.
- H2O + GTP → PPi + GMP in the cytosol. Guanosine 5'-triphosphate pyrophosphohydrolase (EC 3.6.1.8, 3.6.1.19), no gene assigned.
- ATP + GTP → AMP + Guanosine 5'-triphosphate,3'-diphosphate in the cytosol. ATP:GTP 3'-pyrophosphotransferase (EC 2.7.6.5), no gene assigned.
- H2O + Guanosine 5'-triphosphate,3'-diphosphate → Phosphate + H+ + Guanosine 3',5'-bis(diphosphate) in the cytosol. Guanosine 3'-diphosphate 5'-triphosphate 5'-phosphohydrolase (EC 3.6.1.11, 3.6.1.40), no gene assigned.
- GDP + Phosphoenolpyruvate → Pyruvate + GTP in the cytosol. GTP:pyruvate O2-phosphotransferase (EC 2.7.1.40), no gene assigned.
- GTP → PPi + cGMP in the cytosol. GTP pyrophosphate-lyase (cyclizing) (EC 4.6.1.1, 4.6.1.2), no gene assigned.
- H2O + 3-phosphoadenylylsulfate → Adenosine 3-5-bisphosphate + Sulfate + H+ in the cytosol. 3'-Phosphoadenylylsulfate nucleotidohydrolase (EC 3.6.1.9, 3.6.2.2), no gene assigned.
- ATP + Sulfate + H+ → PPi + APS in the cytosol. ATP:sulfate adenylyltransferase (EC 2.7.7.4), no gene assigned.
- H2O + ITP → PPi + IMP in the cytosol. Inosine 5'-triphosphate pyrophosphohydrolase (EC 3.6.1.8, 3.6.1.19), no gene assigned.
- H2O + ADPribose → AMP + ribose-5-phosphate in the cytosol. ADPribose ribophosphohydrolase (EC 3.6.1.13), no gene assigned.
- H2O + L-Glutamine + PRPP → PPi + L-Glutamate + 5-Phosphoribosylamine in the cytosol. 5-Phosphoribosylamine:pyrophosphate phosphoribosyltransferase (EC 2.4.2.14), no gene assigned.
- ATP + Glycine + 5-Phosphoribosylamine → ADP + Phosphate + H+ + GAR in the cytosol. 5-Phospho-D-ribosylamine:glycine ligase (ADP-forming) (EC 6.3.4.13), no gene assigned.
- 10-Formyltetrahydrofolate + GAR → H+ + Tetrahydrofolate + N-Formyl-GAR in the cytosol. 10-Formyltetrahydrofolate:5'-phosphoribosylglycinamide (EC 2.1.2.2), no gene assigned.
- H2O + ATP + L-Glutamine + N-Formyl-GAR → ADP + Phosphate + L-Glutamate + H+ + 5'-Phosphoribosylformylglycinamidine in the cytosol. 5'-Phosphoribosylformylglycinamide:L-glutamine amido-ligase (EC 6.3.5.3), no gene assigned.
- ATP + 5'-Phosphoribosylformylglycinamidine ⇌ ADP + Phosphate + H+ + AIR in the cytosol. 2-(Formamido)-N1-(5-phosphoribosyl)acetamidine cyclo-ligase (EC 6.3.3.1), no gene assigned.
- ATP + H2CO3 + AIR → ADP + Phosphate + 2 H+ + 5-phosphoribosyl-5-carboxyaminoimidazole in the cytosol. 5-amino-1-(5-phospho-D-ribosyl)imidazole:carbon-dioxide ligase (EC 6.3.4.18), no gene assigned.
- H2O + XTP → PPi + XMP in the cytosol. XTP pyrophosphohydrolase (EC 3.6.1.19), no gene assigned.
- H2O + dITP → PPi + dIMP in the cytosol. 2'-Deoxyinosine-5'-triphosphate pyrophosphohydrolase (EC 3.6.1.19), no gene assigned.
- H2O + 2',3'-Cyclic AMP → 3'-AMP in the cytosol. 2',3'-Cyclic AMP 3'-nucleotidohydrolase (EC 3.1.4.16), no gene assigned.
- H2O + 3'-AMP → Phosphate + H+ + Adenosine in the cytosol. 3'-Adenosine monophosphate phosphohydrolase (EC 3.1.3.6), no gene assigned.
- ATP + L-Aspartate + 5'-Phosphoribosyl-4-carboxy-5-aminoimidazole → ADP + Phosphate + 2 H+ + SAICAR in the cytosol. 1-(5-Phosphoribosyl)-5-amino-4-carboxyimidazole:L-aspartate ligase (EC 6.3.2.6), no gene assigned.
- H2O + 2',3'-Cyclic GMP → Gp in the cytosol. 2',3'-Cyclic GMP 3'-nucleotidohydrolase (EC 3.1.4.16), no gene assigned.
- H2O + Gp → Phosphate + H+ + Guanosine in the cytosol. Guanosine 3'-phosphate phosphohydrolase (EC 3.1.3.6), no gene assigned.
- H2O + 5-Hydroxyisourate → H+ + 5-Hydroxy-2-oxo-4-ureido-2,5-dihydro-1H-imidazole-5-carboxylate in the cytosol. 5-Hydroxyisourate amidohydrolase (EC 3.5.2.17), no gene assigned.
- 5'-Phosphoribosyl-4-carboxy-5-aminoimidazole → H+ + 5-phosphoribosyl-5-carboxyaminoimidazole in the cytosol. 5-carboxyamino-1-(5-phospho-D-ribosyl)imidazole carboxymutase (EC 5.4.99.18), no gene assigned.
- GDP + trdrd → H2O + dGDP + trdox in the cytosol. Ribonucleotide reductase: GDP (EC 1.17.4.1), no gene assigned.
- Phosphoenolpyruvate + dGDP → Pyruvate + dGTP in the cytosol. dATP:pyruvate O2-phosphotransferase (EC 2.7.1.40), no gene assigned.
- H2O + dGTP → PPi + dGMP in the cytosol. 2'-Deoxyguanosine 5'-triphosphate pyrophosphohydrolase (EC 3.6.1.19), no gene assigned.
- H2O + dGMP → Phosphate + H+ + Deoxyguanosine in the cytosol. 2'-Deoxyguanosine 5'-monophosphate phosphohydrolase (EC 3.1.3.5, 3.1.3.5), no gene assigned.
- H+ + Deoxyguanosine + Triphosphate → H2O + dGTP in the cytosol. dGTP triphosphohydrolase (EC 3.1.5.1), no gene assigned.
- ATP + dGMP ⇌ ADP + dGDP in the cytosol. ATP:(d)GMP phosphotransferase (EC 2.7.4.12, 2.7.4.8), no gene assigned.
- GTP + trdrd → H2O + dGTP + trdox in the cytosol. Ribonucleotide reductase: GTP (EC 1.17.4.2), no gene assigned.